Organism: Rattus norvegicus

Inferred computationally, by protein orthology, from the curated human pathway; names of forms and residue numbers follow that pathway's proteins.

Steps (the source gives no order):

1. RUNX3 binds SMAD3 and SMAD4
Inputs: p-2S-SMAD3:p-2S-SMAD3:SMAD4 + RUNX3
Outputs: RUNX3:p-2S-SMAD3:p-2S-SMAD3:SMAD4
Compartment: nucleoplasm
Where:
  p-2S-SMAD3:p-2S-SMAD3:SMAD4 = complex of 2 p-S423,S425-SMAD3 (Smad3), SMAD4
  p-S423,S425-SMAD3 (Smad3): with O-phospho-L-serine at 423, O-phospho-L-serine at 425
  RUNX3:p-2S-SMAD3:p-2S-SMAD3:SMAD4 = complex of p-2S-SMAD3:p-2S-SMAD3:SMAD4, RUNX3
PMID: 10531362, 16135801
Follows, from another pathway: The SMAD2/3:SMAD4 complex transfers to the nucleus; RUNX3 translocates to the nucleus

2. RUNX3 binds TP53
Inputs: RUNX3 + TP53 Tetramer
Outputs: RUNX3:TP53 tetramer
Compartment: nucleoplasm
Where:
  TP53 Tetramer = complex of 4 TP53
  RUNX3:TP53 tetramer = complex of RUNX3, TP53 Tetramer
PMID: 20353948
Follows, from another pathway: TP53 forms homotetramers; RUNX3 translocates to the nucleus

3. RUNX3 binds ZFHX3
Inputs: RUNX3 + F1M4Q6
Outputs: RUNX3:ZFHX3
Compartment: nucleoplasm
Positive regulators: Dimeric TGFB1 [extracellular region]
Where:
  RUNX3:ZFHX3 = complex of RUNX3, F1M4Q6
  Dimeric TGFB1 = complex of 2 TGFB1
PMID: 20599712
Follows, from another pathway: RUNX3 translocates to the nucleus

Genes (6): F1M4Q6, Runx3, Smad3, Smad4, Tgfb1, Tp53

These steps make up the pathway: RUNX3 regulates CDKN1A transcription
Reactome R-RNO-8941855

Part of: Transcriptional regulation by RUNX3

PMID: 20599712, 20353948, 16135801